Amino acid metabolism > biosynthesis > shikimate family > tryptophan > anthranilate synthase heterodimer > subunit alpha
Malus domestica, MapMan bin assignment (PLAZA 5.0)

Identifier: 4.1.5.3.1.1
Parent bin: Amino acid metabolism > biosynthesis > shikimate family > tryptophan > anthranilate synthase heterodimer

Genes assigned to this bin (7):
MD00G1120400 MD01G1149800 MD03G1072500 MD07G1216200 MD11G1078000 MD11G1078200 MD11G1078700
